protein > synthesis > ribosomal protein > prokaryotic > non-organellar > 30S subunit;protein
Chlamydomonas reinhardtii, MapMan bin assignment (MapMan 3, JGI v5.5)

Parent bin: protein > synthesis > ribosomal protein > prokaryotic > non-organellar
Child terms with annotated genes: protein > synthesis > ribosomal protein > prokaryotic > non-organellar > 30S subunit;protein > synthesis (2)

protein > synthesis > ribosomal protein > prokaryotic > non-organellar > 30S subunit;protein > synthesis (2):
CHLRE_02g144400v5, CHLRE_17g731250v5
